# Arginine and proline metabolism - Methylocaldum gracile subsp. desertum
KEGG pathway mgrd00330
Organism: Methylocaldum gracile subsp. desertum (Prokaryotes > Bacteria > other Gammaproteobacteria > Methylocaldum)
The steps and any description are KEGG's general ones. This genome's genes are matched to them by orthology.
Only part of this genome's gene assignments is listed here.
Class: Metabolism > Amino acid metabolism

[Reactions]
  S-Adenosyl-L-methionine => S-Adenosylmethioninamine. S-Adenosyl-L-methionine + H+ <=> S-Adenosylmethioninamine + CO2 (R00178, EC 4.1.1.50). Catalysed by S-adenosylmethionine decarboxylase: speD (ACR2R6_16360).
